A KEGG organism pathway
Organism: Methanobacterium congolense (Prokaryotes > Archaea > Methanobacteriota > Methanobacterium)
Projected from a reference pathway through KEGG orthologs, so not all of it need apply to this organism.

Genes
* uvrA (MCBB_1099): UvrABC system protein [K03701]
* uvrB (MCBB_1098): UvrABC system protein [K03702]
* uvrC (MCBB_1097): UvrABC system protein [K03703]

This pathway is Nucleotide excision repair - Methanobacterium congolense.
KEGG pathway mcub03420
Class: Genetic Information Processing > Replication and repair

Nucleotide excision repair (NER) is a mechanism to recognize and repair bulky DNA damage caused by compounds, environmental carcinogens, and exposure to UV-light. In humans hereditary defects in the NER pathway are linked to at least three diseases: xeroderma pigmentosum (XP), Cockayne syndrome (CS), and trichothiodystrophy (TTD). The repair of damaged DNA involves at least 30 polypeptides within two different sub-pathways of NER known as transcription-coupled repair (TCR-NER) and global genome repair (GGR-NER). TCR refers to the expedited repair of lesions located in the actively transcribed strand of genes by RNA polymerase II (RNAP II). In GGR-NER the first step of damage recognition involves XPC-hHR23B complex together with XPE complex (in prokaryotes, uvrAB complex). The following steps of GGR-NER and TCR-NER are similar.
